S-adenosylmethioninamine biosynthesis in Hydrocarboniphaga daqingensis

Class: Amine and polyamine biosynthesis. Proteins placed by automatic annotation (unreviewed entries).

Sub-pathway: S-adenosylmethioninamine from S-adenosyl-L-methionine
Step 1 of 1: adenosylmethionine decarboxylase (EC 4.1.1.50). Genes: speD (SAMN04488068_0700, A0A1M5L4D7)
  S-adenosyl-L-methionine + H(+) = S-adenosyl 3-(methylsulfanyl)propylamine + CO2 [RHEA:15981]
